Clusters of the STRING functional association network
Organism: Lactuca sativa
Each line gives the genes, then the name.

LSAT_8X25661, LSAT_1X29520, LSAT_5X61080, LSAT_9X68761, LSAT_7X20581, LSAT_7X20521, LSAT_6X15541 -> ABC1 atypical kinase-like domain
LSAT_8X112060, LSAT_4X78801, LSAT_3X23500, LSAT_5X178821, LSAT_7X20501 -> ABC1 atypical kinase-like domain
LSAT_6X39540, LSAT_9X66780, LSAT_7X3500, LSAT_2X127341, LSAT_6X21201, LSAT_2X43101, LSAT_1X21660, LSAT_6X100021, LSAT_2X105060, LSAT_8X41440, LSAT_4X126840, LSAT_5X131501, LSAT_2X95760, LSAT_9X39001, LSAT_4X180801, LSAT_2X95061, LSAT_2X126721 -> Mixed, incl. Regulation of protein targeting, and ABC1 atypical kinase-like domain
LSAT_6X39540, LSAT_2X127341, LSAT_2X43101, LSAT_1X21660, LSAT_6X100021, LSAT_2X105060, LSAT_8X41440, LSAT_4X126840, LSAT_5X131501, LSAT_2X95760, LSAT_2X95061, LSAT_2X126721 -> Mixed, incl. ABC1 atypical kinase-like domain, and Mind bomb, SH3 repeat domain
LSAT_4X130641, LSAT_4X64620, LSAT_2X70300, LSAT_6X9040, LSAT_4X154740 -> Mixed, incl. HIT zinc finger, and Spliceosomal tri-snRNP complex assembly
LSAT_6X39540, LSAT_6X100021, LSAT_8X41440, LSAT_5X131501, LSAT_2X95760, LSAT_2X126721 -> Mixed, incl. Mind bomb, SH3 repeat domain, and ABC1 atypical kinase-like domain
LSAT_5X56941, LSAT_6X101420, LSAT_2X131201, LSAT_1X10700, LSAT_1X103441, LSAT_1X103461, LSAT_3X46220, LSAT_4X183881, LSAT_6X17781, LSAT_1X66101, LSAT_6X93240, LSAT_4X104740, LSAT_9X118341, LSAT_2X67600, LSAT_2X12460, LSAT_5X190441, LSAT_2X11660, LSAT_2X78080, LSAT_2X32000, LSAT_3X32060, LSAT_3X119881, LSAT_8X22921, LSAT_5X169541, LSAT_9X106701, LSAT_3X75020, LSAT_1X33780 -> Mostly uncharacterized, incl. Modified amino acid transport, and TLC ATP/ADP transporter
LSAT_5X56941, LSAT_6X101420, LSAT_1X10700, LSAT_1X103441, LSAT_1X103461, LSAT_6X17781, LSAT_1X66101, LSAT_4X104740, LSAT_9X118341, LSAT_2X67600, LSAT_2X11660, LSAT_2X78080, LSAT_2X32000, LSAT_3X32060, LSAT_3X119881, LSAT_8X22921, LSAT_5X169541, LSAT_3X75020, LSAT_1X33780 -> Mixed, incl. Modified amino acid transport, and TLC ATP/ADP transporter
LSAT_6X101420, LSAT_6X17781, LSAT_1X66101, LSAT_4X104740, LSAT_9X118341, LSAT_2X67600, LSAT_2X78080, LSAT_2X32000, LSAT_3X119881, LSAT_8X22921, LSAT_5X169541, LSAT_3X75020, LSAT_1X33780 -> Mixed, incl. Modified amino acid transport, and TLC ATP/ADP transporter
LSAT_6X101420, LSAT_6X17781, LSAT_1X66101, LSAT_2X32000, LSAT_3X119881 -> Mixed, incl. Chloroquine-resistance transporter-like, and Oxaloacetate transport
LSAT_9X118341, LSAT_2X67600, LSAT_2X78080, LSAT_8X22921, LSAT_3X75020, LSAT_1X33780 -> Mixed, incl. FAD transport, and TLC ATP/ADP transporter
LSAT_5X56941, LSAT_1X10700, LSAT_1X103441, LSAT_1X103461, LSAT_2X11660, LSAT_3X32060 -> Uncharacterised protein family UPF0114, plant, and Root UVB sensitive family
LSAT_2X131201, LSAT_4X183881, LSAT_6X93240, LSAT_5X190441, LSAT_9X106701 -> Lytic vacuole organization, and EutQ-like cupin domain
LSAT_8X36901, LSAT_4X21041, LSAT_8X52100, LSAT_3X69461, LSAT_6X19821, LSAT_6X19801, LSAT_6X18500, LSAT_1X2480, LSAT_8X92240, LSAT_4X85760, LSAT_5X154760, LSAT_4X46940, LSAT_1X64180, LSAT_6X14841, LSAT_7X21961, LSAT_7X22701, LSAT_3X18800, LSAT_2X111960, LSAT_5X92641, LSAT_3X28600, LSAT_7X27020, LSAT_5X39880, LSAT_7X52961, LSAT_9X119461, LSAT_4X34900, LSAT_1X87200, LSAT_5X104700, LSAT_3X4941, LSAT_3X79681, LSAT_3X106581, LSAT_2X58660, LSAT_1X13880, LSAT_1X13101, LSAT_1X14841, LSAT_4X25961, LSAT_6X115861, LSAT_5X84120, LSAT_4X120120, LSAT_7X76421, LSAT_9X63501, LSAT_6X105381, LSAT_5X30240, LSAT_3X64421, LSAT_8X9361, LSAT_2X129520, LSAT_2X84581, LSAT_2X84641, LSAT_2X103961, LSAT_1X104941, LSAT_1X32021, LSAT_1X33301 -> Mostly uncharacterized, incl. Short-chain carboxylesterase activity, and Phosphatidylinositol 3- and 4-kinase
LSAT_8X36901, LSAT_4X21041, LSAT_3X69461, LSAT_1X2480, LSAT_8X92240, LSAT_4X46940, LSAT_1X64180, LSAT_6X14841, LSAT_7X21961, LSAT_2X111960, LSAT_3X28600, LSAT_7X27020, LSAT_4X34900, LSAT_1X87200, LSAT_3X4941, LSAT_3X79681, LSAT_3X106581, LSAT_1X14841, LSAT_4X25961, LSAT_5X84120, LSAT_6X105381, LSAT_3X64421, LSAT_2X84581, LSAT_2X84641, LSAT_2X103961, LSAT_1X104941, LSAT_1X33301 -> Mixed, incl. Phosphatidylinositol 3- and 4-kinase, and Sterol catabolic process
LSAT_3X69461, LSAT_1X2480, LSAT_8X92240, LSAT_4X46940, LSAT_1X64180, LSAT_7X21961, LSAT_2X111960, LSAT_3X28600, LSAT_7X27020, LSAT_4X34900, LSAT_1X87200, LSAT_3X4941, LSAT_3X79681, LSAT_4X25961, LSAT_6X105381, LSAT_3X64421, LSAT_2X103961, LSAT_1X104941, LSAT_1X33301 -> Mixed, incl. Sterol catabolic process, and Optic atrophy 3-like
LSAT_3X69461, LSAT_4X46940, LSAT_1X64180, LSAT_7X21961, LSAT_2X111960, LSAT_7X27020, LSAT_1X87200, LSAT_4X25961, LSAT_3X64421, LSAT_2X103961, LSAT_1X104941 -> Mixed, incl. Optic atrophy 3-like, and Sterol catabolic process
LSAT_3X69461, LSAT_1X64180, LSAT_7X21961, LSAT_3X64421, LSAT_2X103961, LSAT_1X104941 -> Mixed, incl. Optic atrophy 3-like, and ADP-ribosylation factor-like protein 8A/8B
LSAT_8X36901, LSAT_6X14841, LSAT_3X106581, LSAT_1X14841, LSAT_5X84120, LSAT_2X84641 -> Phosphatidylinositol 3- and 4-kinase, and EF-hand domain
LSAT_8X52100, LSAT_6X19821, LSAT_6X19801, LSAT_6X18500, LSAT_4X85760, LSAT_5X154760, LSAT_7X22701, LSAT_3X18800, LSAT_5X92641, LSAT_5X39880, LSAT_7X52961, LSAT_9X119461, LSAT_5X104700, LSAT_2X58660, LSAT_1X13880, LSAT_1X13101, LSAT_6X115861, LSAT_4X120120, LSAT_7X76421, LSAT_9X63501, LSAT_5X30240, LSAT_8X9361, LSAT_2X129520, LSAT_1X32021 -> Mixed, incl. Short-chain carboxylesterase activity, and Mitochondrial glycoprotein
LSAT_8X52100, LSAT_4X85760, LSAT_5X154760, LSAT_7X22701, LSAT_3X18800, LSAT_7X52961, LSAT_5X104700, LSAT_2X58660, LSAT_1X13880, LSAT_6X115861, LSAT_7X76421, LSAT_9X63501, LSAT_5X30240, LSAT_8X9361, LSAT_2X129520 -> Mixed, incl. Mitochondrial glycoprotein, and Protein EXORDIUM-like
LSAT_8X52100, LSAT_4X85760, LSAT_5X154760, LSAT_7X22701, LSAT_3X18800, LSAT_5X104700, LSAT_1X13880, LSAT_5X30240, LSAT_8X9361, LSAT_2X129520 -> Mixed, incl. Protein E6-like, and Protein EXORDIUM-like
LSAT_4X85760, LSAT_7X22701, LSAT_3X18800, LSAT_5X104700, LSAT_5X30240 -> Mixed, incl. Protein E6-like, and Tyrosine-protein kinase, catalytic domain
LSAT_6X19821, LSAT_6X19801, LSAT_5X92641, LSAT_5X39880, LSAT_1X32021 -> PPPDE putative peptidase domain, and Mitochondrial glycoprotein
LSAT_5X72180, LSAT_3X10740, LSAT_8X85681, LSAT_7X45600, LSAT_5X145741, LSAT_6X101360, LSAT_8X27381, LSAT_5X97181, LSAT_3X35260, LSAT_3X45381, LSAT_7X29201, LSAT_7X46741, LSAT_9X45761, LSAT_9X42301, LSAT_5X48300, LSAT_8X39160, LSAT_3X39421, LSAT_5X135661, LSAT_3X59640, LSAT_8X128321, LSAT_2X130120, LSAT_4X70120, LSAT_4X152681, LSAT_6X68281, LSAT_7X33601, LSAT_4X50580, LSAT_5X94840, LSAT_5X59100 -> Mixed, incl. Ceramide transport, and Inositol polyphosphate 5-phosphatase, plant
LSAT_3X10740, LSAT_8X85681, LSAT_5X145741, LSAT_3X35260, LSAT_7X29201, LSAT_8X39160, LSAT_3X39421, LSAT_5X135661, LSAT_3X59640, LSAT_2X130120, LSAT_4X70120, LSAT_4X152681, LSAT_7X33601, LSAT_5X94840 -> Mixed, incl. Ceramide transport, and Putative cell wall protein
LSAT_3X10740, LSAT_5X145741, LSAT_3X35260, LSAT_7X29201, LSAT_5X135661, LSAT_2X130120, LSAT_4X152681, LSAT_7X33601 -> Mixed, incl. Coenzyme A transport, and Phospholipase A1 activity
LSAT_8X85681, LSAT_8X39160, LSAT_3X39421, LSAT_3X59640, LSAT_4X70120, LSAT_5X94840 -> Putative cell wall protein, and Ceramide transport
LSAT_5X72180, LSAT_7X45600, LSAT_6X101360, LSAT_8X27381, LSAT_5X97181, LSAT_3X45381, LSAT_7X46741, LSAT_9X45761, LSAT_9X42301, LSAT_5X48300, LSAT_8X128321, LSAT_6X68281, LSAT_4X50580, LSAT_5X59100 -> Mixed, incl. Inositol polyphosphate 5-phosphatase, plant, and Coenzyme A transport
LSAT_5X72180, LSAT_6X101360, LSAT_9X45761, LSAT_9X42301, LSAT_5X48300, LSAT_4X50580 -> Mixed, incl. Coenzyme A transport, and Inositol polyphosphate 5-phosphatase, plant
LSAT_7X45600, LSAT_5X97181, LSAT_3X45381, LSAT_8X128321, LSAT_5X59100 -> Mixed, incl. Triose phosphate transport, and 5-3 DNA helicase activity
LSAT_8X17360, LSAT_5X161480, LSAT_2X39360, LSAT_5X20801, LSAT_5X53681, LSAT_1X114801, LSAT_3X24381, LSAT_2X107320, LSAT_2X107340, LSAT_6X67861, LSAT_7X114240, LSAT_1X115460, LSAT_8X22421, LSAT_8X22461, LSAT_8X98080, LSAT_4X10841, LSAT_6X91441, LSAT_0X35680 -> Mixed, incl. 3-oxo-5-alpha-steroid 4-dehydrogenase/very-long-chain enoyl-CoA reductase, and Sphingoid catabolic process
LSAT_5X161480, LSAT_2X39360, LSAT_5X20801, LSAT_5X53681, LSAT_1X114801, LSAT_3X24381, LSAT_7X114240, LSAT_1X115460, LSAT_8X98080, LSAT_4X10841, LSAT_6X91441 -> Mixed, incl. Sphingoid catabolic process, and Acyl-coenzyme A thioesterase 13
LSAT_5X161480, LSAT_5X20801, LSAT_5X53681, LSAT_7X114240, LSAT_6X91441 -> Mixed, incl. Sphingoid catabolic process, and Serine/threonine phosphatases, family 2C, catalytic domain
LSAT_2X39360, LSAT_1X114801, LSAT_3X24381, LSAT_1X115460, LSAT_8X98080 -> Mixed, incl. Acyl-coenzyme A thioesterase 13, and Fimbrin/Plastin
LSAT_8X17360, LSAT_2X107320, LSAT_6X67861, LSAT_8X22421, LSAT_0X35680 -> 3-oxo-5-alpha-steroid 4-dehydrogenase/very-long-chain enoyl-CoA reductase, and Conserved hypothetical protein CHP01589, plant
LSAT_3X123781, LSAT_2X90700, LSAT_7X13740, LSAT_6X86240, LSAT_6X85540, LSAT_6X85620, LSAT_5X421, LSAT_9X90181, LSAT_9X90160, LSAT_9X91061, LSAT_9X91081, LSAT_7X40461, LSAT_7X114661, LSAT_8X152201, LSAT_7X48900, LSAT_0X42660, LSAT_1X28620, LSAT_6X69720, LSAT_6X69660, LSAT_5X176940, LSAT_5X159661, LSAT_3X2440, LSAT_8X153641, LSAT_8X102180, LSAT_3X96480, LSAT_8X146280, LSAT_5X191480, LSAT_5X165121, LSAT_9X861, LSAT_9X5880, LSAT_3X136921, LSAT_4X172260, LSAT_4X172180, LSAT_3X122181, LSAT_2X9080, LSAT_2X107041, LSAT_4X29220, LSAT_0X6901, LSAT_3X90181, LSAT_3X63561, LSAT_3X63541, LSAT_8X42700, LSAT_1X110140, LSAT_8X78681, LSAT_1X93181, LSAT_9X6621, LSAT_9X15441, LSAT_4X95560, LSAT_3X96021, LSAT_3X57720, LSAT_4X78421, LSAT_1X36141, LSAT_5X31221, LSAT_7X64280, LSAT_5X29621, LSAT_8X16161, LSAT_0X9640 -> ABC transporter transmembrane region, and Type 1 protein exporter
LSAT_3X123781, LSAT_2X90700, LSAT_6X86240, LSAT_6X85540, LSAT_6X85620, LSAT_5X421, LSAT_7X40461, LSAT_7X114661, LSAT_8X152201, LSAT_7X48900, LSAT_1X28620, LSAT_5X176940, LSAT_5X159661, LSAT_3X2440, LSAT_8X153641, LSAT_3X96480, LSAT_8X146280, LSAT_5X191480, LSAT_5X165121, LSAT_9X861, LSAT_9X5880, LSAT_3X136921, LSAT_4X172260, LSAT_4X172180, LSAT_3X122181, LSAT_2X9080, LSAT_4X29220, LSAT_0X6901, LSAT_3X90181, LSAT_3X63561, LSAT_3X63541, LSAT_8X42700, LSAT_1X110140, LSAT_1X93181, LSAT_9X15441, LSAT_4X95560, LSAT_3X96021, LSAT_3X57720, LSAT_4X78421, LSAT_1X36141, LSAT_5X31221, LSAT_7X64280, LSAT_5X29621, LSAT_8X16161, LSAT_0X9640 -> ABC transporter type 1, transmembrane domain superfamily, and Type 1 protein exporter
LSAT_3X123781, LSAT_2X90700, LSAT_6X86240, LSAT_6X85540, LSAT_5X421, LSAT_7X40461, LSAT_7X114661, LSAT_8X152201, LSAT_7X48900, LSAT_1X28620, LSAT_5X176940, LSAT_5X159661, LSAT_8X153641, LSAT_3X96480, LSAT_8X146280, LSAT_5X191480, LSAT_5X165121, LSAT_9X861, LSAT_9X5880, LSAT_3X136921, LSAT_4X172260, LSAT_3X122181, LSAT_2X9080, LSAT_4X29220, LSAT_0X6901, LSAT_3X90181, LSAT_3X63561, LSAT_3X63541, LSAT_8X42700, LSAT_1X110140, LSAT_1X93181, LSAT_9X15441, LSAT_4X95560, LSAT_4X78421, LSAT_5X31221, LSAT_7X64280, LSAT_5X29621, LSAT_8X16161, LSAT_0X9640 -> Type 1 protein exporter, and ABC-type xenobiotic transporter activity
LSAT_3X123781, LSAT_2X90700, LSAT_6X86240, LSAT_6X85540, LSAT_5X421, LSAT_7X40461, LSAT_8X152201, LSAT_7X48900, LSAT_1X28620, LSAT_5X176940, LSAT_5X159661, LSAT_3X96480, LSAT_8X146280, LSAT_5X191480, LSAT_5X165121, LSAT_9X861, LSAT_3X136921, LSAT_4X172260, LSAT_2X9080, LSAT_4X29220, LSAT_3X90181, LSAT_3X63561, LSAT_3X63541, LSAT_8X42700, LSAT_1X110140, LSAT_9X15441, LSAT_4X95560, LSAT_4X78421, LSAT_5X31221, LSAT_7X64280, LSAT_5X29621, LSAT_8X16161, LSAT_0X9640 -> Type 1 protein exporter, and ABC-type xenobiotic transporter activity
